IMP biosynthesis via de novo pathway in Lachnoanaerobaculum saburreum

Class: Purine metabolism. Proteins placed by automatic annotation (unreviewed entries).

Sub-pathway: N(1)-(5-phospho-D-ribosyl)glycinamide from 5-phospho-alpha-D-ribose 1-diphosphate
Step 1 of 2: amidophosphoribosyltransferase (EC 2.4.2.14). Genes: HMPREF1866_01861 (A0A133ZLL4)
  5-phospho-beta-D-ribosylamine + L-glutamate + diphosphate = 5-phospho-alpha-D-ribose 1-diphosphate + L-glutamine + H2O [RHEA:14905]
Step 2 of 2: phosphoribosylamine--glycine ligase (EC 6.3.4.13). Genes: purD (HMPREF1866_00142, A0A134A0J0)
  5-phospho-beta-D-ribosylamine + glycine + ATP = N(1)-(5-phospho-beta-D-ribosyl)glycinamide + ADP + phosphate + H(+) [RHEA:17453]

Sub-pathway: N(2)-formyl-N(1)-(5-phospho-D-ribosyl)glycinamide from N(1)-(5-phospho-D-ribosyl)glycinamide (10-formyl THF route)
Step 1 of 1: phosphoribosylglycinamide formyltransferase 1 (EC 2.1.2.2). Genes: purN (HMPREF1866_00143, A0A134A0K1)
  N(1)-(5-phospho-beta-D-ribosyl)glycinamide + (6R)-10-formyltetrahydrofolate = N(2)-formyl-N(1)-(5-phospho-beta-D-ribosyl)glycinamide + (6S)-5,6,7,8-tetrahydrofolate + H(+) [RHEA:15053]

Sub-pathway: 5-amino-1-(5-phospho-D-ribosyl)imidazole from N(2)-formyl-N(1)-(5-phospho-D-ribosyl)glycinamide
Step 2 of 2: phosphoribosylformylglycinamidine cyclo-ligase (EC 6.3.3.1). Genes: purM (HMPREF1866_00144, A0A134A0M2)
  2-formamido-N(1)-(5-O-phospho-beta-D-ribosyl)acetamidine + ATP = 5-amino-1-(5-phospho-beta-D-ribosyl)imidazole + ADP + phosphate + H(+) [RHEA:23032]

Sub-pathway: 5-amino-1-(5-phospho-D-ribosyl)imidazole-4-carboxylate from 5-amino-1-(5-phospho-D-ribosyl)imidazole (N5-CAIR route)
Step 2 of 2: 5-(carboxyamino)imidazole ribonucleotide mutase (EC 5.4.99.18). Genes: purE (HMPREF1866_00145, A0A134A0I1)
  5-carboxyamino-1-(5-phospho-D-ribosyl)imidazole + H(+) = 5-amino-1-(5-phospho-D-ribosyl)imidazole-4-carboxylate [RHEA:13193]

Sub-pathway: 5-amino-1-(5-phospho-D-ribosyl)imidazole-4-carboxamide from 5-amino-1-(5-phospho-D-ribosyl)imidazole-4-carboxylate
Step 1 of 2: phosphoribosylaminoimidazolesuccinocarboxamide synthase (EC 6.3.2.6). Genes: purC (HMPREF1866_02255, A0A133ZHL1)
  5-amino-1-(5-phospho-D-ribosyl)imidazole-4-carboxylate + L-aspartate + ATP = (2S)-2-[5-amino-1-(5-phospho-beta-D-ribosyl)imidazole-4-carboxamido]succinate + ADP + phosphate + 2 H(+) [RHEA:22628]
Step 2 of 2: adenylosuccinate lyase (EC 4.3.2.2). Genes: HMPREF1866_02254 (A0A133ZHJ7)
  N(6)-(1,2-dicarboxyethyl)-AMP = fumarate + AMP [RHEA:16853]
  (2S)-2-[5-amino-1-(5-phospho-beta-D-ribosyl)imidazole-4-carboxamido]succinate = 5-amino-1-(5-phospho-beta-D-ribosyl)imidazole-4-carboxamide + fumarate [RHEA:23920]
